Biotin biosynthesis in Pseudonocardia oroxyli

Class: Cofactor biosynthesis. Proteins placed by automatic annotation (unreviewed entries).

Sub-pathway: 7,8-diaminononanoate from 8-amino-7-oxononanoate (SAM route)
Step 1 of 1: adenosylmethionine--8-amino-7-oxononanoate transaminase (EC 2.6.1.62). Genes: bioA (SAMN05216377_115126, A0A1G7X9F4)
  (8S)-8-amino-7-oxononanoate + S-adenosyl-L-methionine = S-adenosyl-4-methylsulfanyl-2-oxobutanoate + (7R,8S)-7,8-diammoniononanoate [RHEA:16861]

Sub-pathway: biotin from 7,8-diaminononanoate
Step 1 of 2: dethiobiotin synthase (EC 6.3.3.3). Genes: bioD (SAMN05216377_115128, A0A1G7X9C2)
  (7R,8S)-7,8-diammoniononanoate + CO2 + ATP = (4R,5S)-dethiobiotin + ADP + phosphate + 3 H(+) [RHEA:15805]
Step 2 of 2: biotin synthase (EC 2.8.1.6). Genes: bioB (SAMN05216377_115125, A0A1G7X9A9)
  (4R,5S)-dethiobiotin + (sulfur carrier)-SH + 2 reduced [2Fe-2S]-[ferredoxin] + 2 S-adenosyl-L-methionine = (sulfur carrier)-H + biotin + 2 5'-deoxyadenosine + 2 L-methionine + 2 oxidized [2Fe-2S]-[ferredoxin] [RHEA:22060]
